Organism: Halomicrobium zhouii. Proteins placed by automatic annotation (unreviewed entries).

Sub-pathway: (S)-tetrahydrodipicolinate from L-aspartate
Step 1 of 4: aspartate kinase (EC 2.7.2.4). Genes: SAMN05216559_0213 (A0A1I6K5N2)
  L-aspartate + ATP = 4-phospho-L-aspartate + ADP [RHEA:23776]
Step 3 of 4: 4-hydroxy-tetrahydrodipicolinate synthase (EC 4.3.3.7). Genes: dapA (SAMN05216559_2534, A0A1I6LEH1)
  L-aspartate 4-semialdehyde + pyruvate = (2S,4S)-4-hydroxy-2,3,4,5-tetrahydrodipicolinate + H2O + H(+) [RHEA:34171]
Step 4 of 4: 4-hydroxy-tetrahydrodipicolinate reductase (EC 1.17.1.8). Genes: dapB (SAMN05216559_2533, A0A1I6LDX2)
  (S)-2,3,4,5-tetrahydrodipicolinate + NAD(+) + H2O = (2S,4S)-4-hydroxy-2,3,4,5-tetrahydrodipicolinate + NADH + H(+) [RHEA:35323]
  (S)-2,3,4,5-tetrahydrodipicolinate + NADP(+) + H2O = (2S,4S)-4-hydroxy-2,3,4,5-tetrahydrodipicolinate + NADPH + H(+) [RHEA:35331]

Sub-pathway: L-lysine from DL-2,6-diaminopimelate
Step 1 of 1: diaminopimelate decarboxylase (EC 4.1.1.20). Genes: lysA (SAMN05216559_2530, A0A1I6LDZ7)
  meso-2,6-diaminopimelate + H(+) = L-lysine + CO2 [RHEA:15101]

Sub-pathway: LL-2,6-diaminopimelate from (S)-tetrahydrodipicolinate (succinylase route)
Step 3 of 3: succinyl-diaminopimelate desuccinylase (EC 3.5.1.18). Genes: SAMN05216559_3705 (A0A1I6M3R1)
  N-succinyl-(2S,6S)-2,6-diaminopimelate + H2O = (2S,6S)-2,6-diaminopimelate + succinate [RHEA:22608]

Pathway: L-lysine biosynthesis via DAP pathway (amino-acid biosynthesis) in Halomicrobium zhouii.
